MAPK signaling pathway - Pogoniulus pusillus (red-fronted tinkerbird)
KEGG pathway ppus04010
Organism: Pogoniulus pusillus (red-fronted tinkerbird) (Eukaryotes > Animals > Birds > other Telluraves)
Derived from the reference map by orthology, which does not show that the pathway is active here.
Only part of this genome's gene assignments is listed here.
Class: Environmental Information Processing > Signal transduction

## Interactions and regulation (reference wiring, genes placed by orthology)
- 3',5'-Cyclic AMP activates RAPGEF2 and PRKACB/135174568 [PKA].
- RAPGEF2 activates HRAS group (HRAS, KRAS, NRAS, RRAS2, MRAS).
- HRAS group activates BRAF and RAF1.
- HRAS group is linked to MAP3K1 (relation type not given).
- RAF1 phosphorylates MAP2K1 and MAP2K2.
- MAP2K2 phosphorylates MAPK1.
- MAPK1 binds LAMTOR3.
- MAPK1 phosphorylates MAPT, STMN1, PLA2G4A group (PLA2G4A, PLA2G4F, 135176854 [PLA2G4], 135176867 [PLA2G4], 135176873 [PLA2G4], 135176885 [PLA2G4]), MKNK1/MKNK2, RPS6KA3 group (RPS6KA3, RPS6KA2, RPS6KA6, RPS6KA1), ELK4 and the complex of MYC + MAX.
- LAMTOR3 binds MAP2K1 and MAP2K2.
- MAP2K1 phosphorylates MAPK1.
- RPS6KA3 group phosphorylates ATF4.
- MKNK1/MKNK2 phosphorylates ATF4.
- BRAF phosphorylates MAP2K1 and MAP2K2.
- MAP3K1 phosphorylates CHUK/IKBKB, MAP2K4, MAP2K1 and MAP2K2.
- CHUK/IKBKB acts indirectly on NFKB1/NFKB2.
- MAP2K4 binds MAPK8IP3, CRK/CRKL and ARRB1.
- MAP2K4 phosphorylates MAPK8/MAPK10/MAPK9.
- MAPK8IP3 binds MAP3K1.
- MAPK8/MAPK10/MAPK9 binds MAPK8IP3 and CRK/CRKL.
- MAPK8/MAPK10/MAPK9 phosphorylates JUN/FOS and JUND.
- MAPK8/MAPK10/MAPK9 inhibits NFATC1 and NFATC3 by phosphorylation.
- PRKACB/135174568 [PKA] phosphorylates RAP1A/RAP1B.
- RAP1A/RAP1B activates BRAF.
- Diacylglycerol activates PRKCA/PRKCB and PRKACB/135174568 [PKA].
- PRKCA/PRKCB phosphorylates HRAS group and RAF1.
- CACNA1B group (CACNA1B, CACNA1C, CACNA1D, CACNA1E, CACNA1G, CACNA1I, CACNA1S, CACNA2D1, CACNA2D2, CACNA2D3, CACNA2D4, CACNB1, CACNB2, CACNG1, CACNG2, CACNG3, CACNG4, CACNG5, 135180782 [CACNA1H]) is linked to RASGRF1/RASGRF2 and RASGRP1/RASGRP3 via Calcium cation.
- RASGRP1/RASGRP3 activates HRAS group.
- RASGRF1/RASGRF2 activates HRAS group.
- EGF group (EGF, TGFA, EREG, AREG, FGF1, FGF2, FGF10, FGF6, FGF8, FGF20, FGF5, FGF7, FGF16, FGF18, FGF3, FGF4, FGF9, FGF22, FGF17, FGF19, FGF23, NGF, BDNF, NTF3, INS, IGF1, IGF2, PDGFA, PDGFB, PDGFC, PDGFD, CSF1, KITLG, VEGFA, PGF, VEGFC, VEGFD, HGF, ANGPT1, ANGPT2, ANGPT4, EFNA2, EFNA4, EFNA3, EFNA1, EFNA5, GDNF, ARTN, 135192223 [NRTN]) activates EGFR group (EGFR, ERBB2, ERBB4, FGFR1, FGFR2, FGFR3, FGFR4, NGFR, NTRK2, INSR, IGF1R, PDGFRA, PDGFRB, CSF1R, KIT, FLT3, FLT1, FLT4, KDR, MET, TEK, EPHA2, RET, 135183956 [FLT1]).
- GNA12/GNG12 activates RASA2.
- RASA2 inhibits HRAS group.
- SOS2/SOS1 binds GRB2.
- SOS2/SOS1 activates HRAS group.
- GRB2 binds EGFR group.
- NF1 inhibits HRAS group.
- RASA1/135173800 [RASA1] inhibits HRAS group.
- PTPRR group (PTPRR, PTPN5, PTPN7, DUSP3) inhibits MAPK1 by dephosphorylation.
- DUSP1 group (DUSP1, DUSP16, DUSP5, DUSP4, DUSP7, DUSP8, DUSP6, DUSP10) inhibits MAPK1 by dephosphorylation.
- HSPA8 inhibits MAPK8/MAPK10/MAPK9.
- PPP3CB group (PPP3CB, PPP3CA, PPP3CC, PPP3R1) dephosphorylates NFATC1 and NFATC3.
- ELK4 induces expression of FOS.
- RAC1 group (RAC1, CDC42, RAC2, RAC3, 135177744 [CDC42]) activates MAP3K1 and PAK1 group (PAK1, PAK2, 135173872 [PAK1], 135174393 [PAK2]).
- PAK1 group phosphorylates MAP3K2/MAP3K3/135185774 [MAP3K3].
- MAP4K4/NRK phosphorylates MAP3K1.
- MAP4K3 phosphorylates MAP3K1.
- MAP3K9/MAP3K21 phosphorylates MAP2K7.
- MAP2K7 binds MAPK8IP3.
- MAP2K7 phosphorylates MAPK8/MAPK10/MAPK9.
- MAP3K8 phosphorylates MAP3K14, CHUK/IKBKB, MAP2K1 and MAP2K2.
- MAP3K14 acts indirectly on NFKB1/NFKB2.
- MAP3K14 phosphorylates CHUK/IKBKB.
- PPM1A inhibits MAP2K3, MAP2K6, MAP2K7 and MAP2K4 by dephosphorylation.
- MAP2K6 phosphorylates MAPK11 group (MAPK11, MAPK12, MAPK13, MAPK14).
- MAPK11 group phosphorylates ATF2, ELK4, DDIT3, MAX, MEF2C, MAPKAPK5, MAPKAPK2/MAPKAPK3, RPS6KA5 and CDC25B.
- RPS6KA5 phosphorylates ATF4.
- MAPKAPK2/MAPKAPK3 phosphorylates ATF4.
- MAP2K3 phosphorylates MAPK11 group.
- MAPK8IP1 binds MAPK8/MAPK10/MAPK9 and MAP2K7.
- DUSP16 group (DUSP16, DUSP5, DUSP4, DUSP7, DUSP8, DUSP10) inhibits MAPK8/MAPK10/MAPK9 and MAPK11 group by dephosphorylation.
- MECOM inhibits MAPK8/MAPK10/MAPK9.
- 135192369 [IL1B] activates IL1RAP/135175464 [IL1R1].
- IL1RAP/135175464 [IL1R1] activates MYD88.
- MYD88 activates IRAK4.
- IRAK4 indirectly activates TRAF6.
- TRAF6 binds TAB1.
- TAB1 activates MAP3K7.
- MAP3K7 phosphorylates MAP3K14, CHUK/IKBKB, MAP2K3, MAP2K6 and NLK.
- TGFB2/TGFB3 activates TGFBR2/TGFBR1/135182490 [TGFBR2].
- 135175363 [TNFRSF1A] is linked to TRADD (relation type not given).
- TRADD indirectly activates CASP3.
- CASP3 activates STK4, PAK1 group and MAP3K1.
- MAP3K13 phosphorylates MAP2K7.
- MAP3K20 phosphorylates MAP2K7.
- AKT3/AKT1 inhibits MAP3K5 and MAP2K4 by phosphorylation.
- MAP3K5 phosphorylates MAP2K3 and MAP2K6.
- PTPRR group inhibits MAPK8/MAPK10/MAPK9 and MAPK11 group by dephosphorylation.
- GADD45A/GADD45B/GADD45G activates MAP3K4.
- MAP3K4 activates MAP2K3 and MAP2K6 by phosphorylation.
- TAB2 binds TRAF6.
- TAB2 activates MAP3K7.
- TAOK1/TAOK3 activates MAP2K3 and MAP2K6 by phosphorylation.
- PPM1B inhibits MAP3K7 by dephosphorylation.

## Genes
- CASP3 (135178245): caspase 3 [K02187; EC 3.4.22.56]
- NFKB1 (135177986): nuclear factor NF-kappa-B p105 subunit [K02580]
- NGF (135191379): nerve growth factor, beta [K02582]
- NGFR (135191919): tumor necrosis factor receptor superfamily member 16 [K02583]
- PRKCA (135179169): classical protein kinase C alpha type [K02677; EC 2.7.11.13]
- HRAS (135185913): GTPase HRas [K02833]
- SOS2 (135175121): son of sevenless [K03099]
- SOS1 (135176853): son of sevenless [K03099]
- 135175363: tumor necrosis factor receptor superfamily member 1A [K03158]
- TRADD (135184569): tumor necrosis factor receptor type 1-associated DEATH domain protein [K03171]
- TRAF6 (135179969): TNF receptor-associated factor 6 [K03175; EC 2.3.2.27]
- HSPA8 (135191254): (RefSeq) heat shock cognate 71 kDa protein [K03283]
- 135174568: protein kinase A [K04345; EC 2.7.11.11]
- PRKACB (135177621): protein kinase A [K04345; EC 2.7.11.11]
- GNA12 (135180857): guanine nucleotide-binding protein subunit alpha-12 [K04346]
- GNG12 (135177467): guanine nucleotide-binding protein G(I)/G(S)/G(O) subunit gamma-12 [K04347]
- PPP3CB (135176156): serine/threonine-protein phosphatase 2B catalytic subunit [K04348; EC 3.1.3.16]
- PPP3CA (135177980): serine/threonine-protein phosphatase 2B catalytic subunit [K04348; EC 3.1.3.16]
- PPP3CC (135192365): serine/threonine-protein phosphatase 2B catalytic subunit [K04348; EC 3.1.3.16]
- RASGRF1 (135183050): Ras-specific guanine nucleotide-releasing factor 1 [K04349]
- RASGRP1 (135177615): RAS guanyl-releasing protein 1 [K04350]
- RASA1 (135173700): Ras GTPase-activating protein 1 [K04352]
- 135173800: Ras GTPase-activating protein 1 [K04352]
- RAP1A (135191581): Ras-related protein Rap-1A [K04353]
- BDNF (135186267): brain-derived neurotrophic factor [K04355]
- NTF3 (135174807): neurotrophin 3 [K04356]
- EGF (135178041): epidermal growth factor [K04357]
- FGF10 (135173274): fibroblast growth factor [K04358]
- FGF6 (135175113): fibroblast growth factor [K04358]
- FGF8 (135176466): fibroblast growth factor [K04358]
- FGF20 (135178478): fibroblast growth factor [K04358]
- FGF5 (135178959): fibroblast growth factor [K04358]
- FGF7 (135182985): fibroblast growth factor [K04358]
- FGF16 (135183982): fibroblast growth factor [K04358]
- FGF18 (135185153): fibroblast growth factor [K04358]
- FGF3 (135186294): fibroblast growth factor [K04358]
- FGF4 (135186295): fibroblast growth factor [K04358]
- FGF9 (135190449): fibroblast growth factor [K04358]
- FGF22 (135192085): fibroblast growth factor [K04358]
- FGF17 (135192382): fibroblast growth factor [K04358]
- PDGFA (135180893): platelet-derived growth factor subunit A [K04359]
- NTRK2 (135173282): neurotrophic tyrosine kinase receptor type 2 [K04360; EC 2.7.10.1]
- EGFR (135189326): epidermal growth factor receptor [K04361; EC 2.7.10.1]
- FGFR1 (135192481): fibroblast growth factor receptor 1 [K04362; EC 2.7.10.1]
- PDGFRA (135178369): platelet-derived growth factor receptor alpha [K04363; EC 2.7.10.1]
- GRB2 (135179341): growth factor receptor-bound protein 2 [K04364]
- BRAF (135181957): B-Raf proto-oncogene serine/threonine-protein kinase [K04365; EC 2.7.11.1]
- RAF1 (135182335): RAF proto-oncogene serine/threonine-protein kinase [K04366; EC 2.7.11.1]
- MAP2K1 (135183102): mitogen-activated protein kinase kinase 1 [K04368; EC 2.7.12.2]
- MAP2K2 (135192209): mitogen-activated protein kinase kinase 2 [K04369; EC 2.7.12.2]
- LAMTOR3 (135177977): ragulator complex protein LAMTOR3 [K04370]
- MAPK1 (135188943): mitogen-activated protein kinase 1/3 [K04371; EC 2.7.11.24]
- MKNK1 (135177515): MAP kinase interacting serine/threonine kinase [K04372; EC 2.7.11.1]
- MKNK2 (135192341): MAP kinase interacting serine/threonine kinase [K04372; EC 2.7.11.1]
- RPS6KA3 (135179913): ribosomal protein S6 kinase alpha-1/2/3/6 [K04373; EC 2.7.11.1]
- RPS6KA2 (135183434): ribosomal protein S6 kinase alpha-1/2/3/6 [K04373; EC 2.7.11.1]
- RPS6KA6 (135183771): ribosomal protein S6 kinase alpha-1/2/3/6 [K04373; EC 2.7.11.1]
- RPS6KA1 (135190718): ribosomal protein S6 kinase alpha-1/2/3/6 [K04373; EC 2.7.11.1]
- ATF4 (135181813): cyclic AMP-dependent transcription factor ATF-4 [K04374]
- ELK4 (135191465): ETS domain-containing protein Elk-4 [K04376]
- MYC (135181266): Myc proto-oncogene protein [K04377]
- FOS (135178734): proto-oncogene protein c-fos [K04379]
- MAPT (135191931): (RefSeq) microtubule-associated protein tau isoform X1 [K04380]
- STMN1 (135190898): (RefSeq) stathmin [K04381]
- 135175464: interleukin 1 receptor type I [K04386]
- 135182490: TGF-beta receptor type-2 [K04388; EC 2.7.11.30]
- TGFBR2 (135189409): TGF-beta receptor type-2 [K04388; EC 2.7.11.30]
- FASLG (135177855): tumor necrosis factor ligand superfamily member 6 [K04389]
- RAC1 (135180917): Ras-related C3 botulinum toxin substrate 1 [K04392]
- 135177744: cell division control protein 42 [K04393]
- CDC42 (135190688): cell division control protein 42 [K04393]
- GADD45A (135177466): growth arrest and DNA-damage-inducible protein [K04402]
- GADD45B (135192124): growth arrest and DNA-damage-inducible protein [K04402]
- GADD45G (135193059): growth arrest and DNA-damage-inducible protein [K04402]
- TAB1 (135181817): TAK1-binding protein 1 [K04403]
- TAB2 (135183365): TAK1-binding protein 2 [K04404]
- MAP4K3 (135176839): mitogen-activated protein kinase kinase kinase kinase 3 [K04406; EC 2.7.11.1]
- MAP4K4 (135175463): mitogen-activated protein kinase kinase kinase kinase 4 [K04407; EC 2.7.11.1]
- NRK (135184060): mitogen-activated protein kinase kinase kinase kinase 4 [K04407; EC 2.7.11.1]
- 135173872: p21-activated kinase 1 [K04409; EC 2.7.11.1]
- PAK1 (135188904): p21-activated kinase 1 [K04409; EC 2.7.11.1]
- 135174393: p21-activated kinase 2 [K04410; EC 2.7.11.1]
- PAK2 (135186968): p21-activated kinase 2 [K04410; EC 2.7.11.1]
- STK4 (135188110): serine/threonine kinase 4 [K04411]
- MAP3K8 (135185837): mitogen-activated protein kinase kinase kinase 8 [K04415; EC 2.7.11.25]
- MAP3K1 (135193091): mitogen-activated protein kinase kinase kinase 1 [K04416; EC 2.7.11.25]
- MAP3K9 (135175370): mitogen-activated protein kinase kinase kinase 9 [K04417; EC 2.7.11.25]
- MAP3K2 (135187158): mitogen-activated protein kinase kinase kinase 2 [K04420; EC 2.7.11.25]
- 135185774: mitogen-activated protein kinase kinase kinase 3 [K04421; EC 2.7.11.25]
- MAP3K3 (135191653): mitogen-activated protein kinase kinase kinase 3 [K04421; EC 2.7.11.25]
- MAP3K13 (135187144): mitogen-activated protein kinase kinase kinase 13 [K04422; EC 2.7.11.25]
- MAP3K20 (135185638): sterile alpha motif and leucine zipper containing kinase AZK [K04424; EC 2.7.11.25]
- MAP3K5 (135189108): mitogen-activated protein kinase kinase kinase 5 [K04426; EC 2.7.11.25]
- MAP3K7 (135189299): mitogen-activated protein kinase kinase kinase 7 [K04427; EC 2.7.11.25]
- MAP3K4 (135183341): mitogen-activated protein kinase kinase kinase 4 [K04428; EC 2.7.11.25]
- TAOK1 (135187432): thousand and one amino acid protein kinase [K04429; EC 2.7.11.1]
- TAOK3 (135188920): thousand and one amino acid protein kinase [K04429; EC 2.7.11.1]
- MAP2K4 (135179403): mitogen-activated protein kinase kinase 4 [K04430; EC 2.7.12.2]
- MAP2K7 (135174567): mitogen-activated protein kinase kinase 7 [K04431; EC 2.7.12.2]
- MAP2K3 (135180823): mitogen-activated protein kinase kinase 3 [K04432; EC 2.7.12.2]
- MAP2K6 (135179688): mitogen-activated protein kinase kinase 6 [K04433; EC 2.7.12.2]
- MAPK8IP1 (135176452): mitogen-activated protein kinase 8 interacting protein 1 [K04434]
- MAPK8IP3 (135180699): mitogen-activated protein kinase 8 interacting protein 3 [K04436]
- CRK (135187731): C-crk adapter molecule crk [K04438]
- CRKL (135188715): C-crk adapter molecule crk [K04438]
- ARRB1 (135175806): beta-arrestin [K04439]
- MAPK8 (135176115): mitogen-activated protein kinase 8/9/10 (c-Jun N-terminal kinase) [K04440; EC 2.7.11.24]
- MAPK10 (135178601): mitogen-activated protein kinase 8/9/10 (c-Jun N-terminal kinase) [K04440; EC 2.7.11.24]
- MAPK9 (135185397): mitogen-activated protein kinase 8/9/10 (c-Jun N-terminal kinase) [K04440; EC 2.7.11.24]
- MAPK11 (135174823): p38 MAP kinase [K04441; EC 2.7.11.24]
- MAPK12 (135174825): p38 MAP kinase [K04441; EC 2.7.11.24]
- MAPK13 (135191506): p38 MAP kinase [K04441; EC 2.7.11.24]
- MAPK14 (135191508): p38 MAP kinase [K04441; EC 2.7.11.24]
- MAPKAPK5 (135188718): mitogen-activated protein kinase-activated protein kinase 5 [K04442; EC 2.7.11.1]
- MAPKAPK2 (135191531): mitogen-activated protein kinase-activated protein kinase 2 [K04443; EC 2.7.11.1]
- MAPKAPK3 (135182406): mitogen-activated protein kinase-activated protein kinase 3 [K04444; EC 2.7.11.1]
- RPS6KA5 (135179609): ribosomal protein S6 kinase alpha-5 [K04445; EC 2.7.11.1]
- NFATC1 (135184970): nuclear factor of activated T-cells, cytoplasmic 1 [K04446]
- JUN (135177255): transcription factor AP-1 [K04448]
- JUND (135192288): transcription factor jun-D [K04449]
- ATF2 (135185478): cyclic AMP-dependent transcription factor ATF-2 [K04450]
- DDIT3 (135174438): DNA damage-inducible transcript 3 [K04452]
- MAX (135186026): Max protein [K04453]
- MEF2C (135173596): MADS-box transcription enhancer factor 2C [K04454]
- AKT3 (135183535): RAC serine/threonine-protein kinase [K04456; EC 2.7.11.1]
- AKT1 (135185586): RAC serine/threonine-protein kinase [K04456; EC 2.7.11.1]
- PPM1A (135180825): protein phosphatase 1A [K04457; EC 3.1.3.16]
- PTPRR (135187483): receptor-type tyrosine-protein phosphatase R [K04458; EC 3.1.3.48]
- DUSP16 (135174761): dual specificity protein phosphatase [K04459; EC 3.1.3.16, 3.1.3.48]
- DUSP5 (135175940): dual specificity protein phosphatase [K04459; EC 3.1.3.16, 3.1.3.48]
- DUSP4 (135178090): dual specificity protein phosphatase [K04459; EC 3.1.3.16, 3.1.3.48]
- DUSP7 (135182457): dual specificity protein phosphatase [K04459; EC 3.1.3.16, 3.1.3.48]
- DUSP8 (135185937): dual specificity protein phosphatase [K04459; EC 3.1.3.16, 3.1.3.48]
- PPM1B (135183422): protein phosphatase 1B [K04461; EC 3.1.3.16]
- MECOM (135186860): [histone H3]-lysine9 N-methyltransferase (ecotropic virus integration site 1 protein) [K04462; EC 2.1.1.367]
- MAP2K5 (135183086): mitogen-activated protein kinase kinase 5 [K04463; EC 2.7.12.2]
- NR4A1 (135174336): nuclear receptor subfamily 4 group A member 1 [K04465]
- MAP3K14 (135191872): mitogen-activated protein kinase kinase kinase 14 [K04466; EC 2.7.11.25]
- CHUK (135176170): inhibitor of nuclear factor kappa-B kinase subunit alpha [K04467; EC 2.7.11.10]
- NLK (135187635): nemo like kinase [K04468; EC 2.7.11.24]
- NFKB2 (135176135): nuclear factor of kappa light polypeptide gene enhancer in B-cells 2 [K04469]
- 135192369: interleukin 1 beta [K04519]
- INS (135186308): insulin [K04526]
- INSR (135192122): insulin receptor [K04527; EC 2.7.10.1]
- TGFBR1 (135184983): TGF-beta receptor type-1 [K04674; EC 2.7.11.30]
- IL1RAP (135186749): interleukin 1 receptor accessory protein [K04723]
- MYD88 (135185771): myeloid differentiation primary response protein MyD88 [K04729]
- IRAK4 (135174715): interleukin-1 receptor-associated kinase 4 [K04733; EC 2.7.11.1]
- CACNA1B (135190328): voltage-dependent calcium channel N type alpha-1B [K04849]
- CACNA1C (135182038): voltage-dependent calcium channel L type alpha-1C [K04850]
- CACNA1D (135182506): voltage-dependent calcium channel L type alpha-1D [K04851]
- CACNA1E (135177753): voltage-dependent calcium channel R type alpha-1E [K04852]
- CACNA1G (135179097): voltage-dependent calcium channel T type alpha-1G [K04854]
- 135180782: voltage-dependent calcium channel T type alpha-1H [K04855]
- CACNA1I (135181810): voltage-dependent calcium channel T type alpha-1I [K04856]
- CACNA1S (135191510): voltage-dependent calcium channel L type alpha-1S [K04857]
- CACNA2D1 (135174908): voltage-dependent calcium channel alpha-2/delta-1 [K04858]
- CACNA2D2 (135182413): voltage-dependent calcium channel alpha-2/delta-2 [K04859]
- CACNA2D3 (135182514): voltage-dependent calcium channel alpha-2/delta-3 [K04860]
- CACNA2D4 (135182143): voltage-dependent calcium channel alpha-2/delta-4 [K04861]
- CACNB1 (135191600): voltage-dependent calcium channel beta-1 [K04862]
- CACNB2 (135185554): voltage-dependent calcium channel beta-2 [K04863]
- CACNG1 (135179686): voltage-dependent calcium channel gamma-1 [K04866]
- CACNG2 (135181879): voltage-dependent calcium channel gamma-2 [K04867]
- CACNG3 (135180683): voltage-dependent calcium channel gamma-3 [K04868]
- CACNG4 (135179166): voltage-dependent calcium channel gamma-4 [K04869]
- CACNG5 (135179168): voltage-dependent calcium channel gamma-5 [K04870]
- ERBB2 (135191933): receptor tyrosine-protein kinase erbB-2 [K05083; EC 2.7.10.1]
- ERBB4 (135186281): receptor tyrosine-protein kinase erbB-4 [K05085; EC 2.7.10.1]
- IGF1R (135183148): insulin-like growth factor 1 receptor [K05087; EC 2.7.10.1]
- PDGFRB (135185373): platelet-derived growth factor receptor beta [K05089; EC 2.7.10.1]
- CSF1R (135185375): macrophage colony-stimulating factor 1 receptor [K05090; EC 2.7.10.1]
- KIT (135178370): proto-oncogene tyrosine-protein kinase Kit [K05091; EC 2.7.10.1]
- FLT3 (135173312): fms-related tyrosine kinase 3 [K05092; EC 2.7.10.1]
- FGFR2 (135175869): fibroblast growth factor receptor 2 [K05093; EC 2.7.10.1]
- FGFR3 (135179571): fibroblast growth factor receptor 3 [K05094; EC 2.7.10.1]
- FGFR4 (135185281): fibroblast growth factor receptor 4 [K05095; EC 2.7.10.1]
- 135183956: FMS-like tyrosine kinase 1 [K05096; EC 2.7.10.1]
- FLT1 (135190797): FMS-like tyrosine kinase 1 [K05096; EC 2.7.10.1]
- FLT4 (135185378): FMS-like tyrosine kinase 4 [K05097; EC 2.7.10.1]
- KDR (135178373): kinase insert domain protein receptor [K05098; EC 2.7.10.1]
- MET (135174676): proto-oncogene tyrosine-protein kinase Met [K05099; EC 2.7.10.1]
- EPHA2 (135190395): Eph receptor A2 [K05103; EC 2.7.10.1]
- TEK (135173322): endothelial-specific receptor tyrosine kinase [K05121; EC 2.7.10.1]
- RET (135176360): proto-oncogene tyrosine-protein kinase Ret [K05126; EC 2.7.10.1]
- VEGFA (135183602): vascular endothelial growth factor A [K05448]
- VEGFC (135178218): vascular endothelial growth factor C/D [K05449]
- VEGFD (135180036): vascular endothelial growth factor C/D [K05449]
- PDGFC (135178132): platelet derived growth factor C/D [K05450]
- PDGFD (135189936): platelet derived growth factor C/D [K05450]
- GDNF (135173417): glial cell derived neurotrophic factor [K05452]
- CSF1 (135191461): macrophage colony-stimulating factor 1 [K05453]
- IGF1 (135181930): insulin-like growth factor 1 [K05459]
- HGF (135174907): hepatocyte growth factor [K05460]
- KITLG (135181669): KIT ligand [K05461]
- EFNA2 (135192271): ephrin-A [K05462]
- EFNA4 (135192763): ephrin-A [K05462]
- EFNA3 (135192764): ephrin-A [K05462]
- EFNA1 (135192767): ephrin-A [K05462]
- EFNA5 (135192911): ephrin-A [K05462]
- ANGPT1 (135181022): angiopoietin 1 [K05465]
- ANGPT2 (135176672): angiopoietin 2 [K05466]
- ANGPT4 (135188163): angiopoietin 4 [K05467]
- CDC25B (135179438): M-phase inducer phosphatase 2 [K05866; EC 3.1.3.48]
- PPP3R1 (135176826): serine/threonine-protein phosphatase 2B regulatory subunit [K06268]
- IKBKB (135192473): inhibitor of nuclear factor kappa-B kinase subunit beta [K07209; EC 2.7.11.10]
- KRAS (135181634): GTPase KRas [K07827]
- NRAS (135191551): GTPase NRas [K07828]
- RRAS2 (135186171): Ras-related protein R-Ras2 [K07830]
- MRAS (135182968): Ras-related protein M-Ras [K07831]
- RAP1B (135187667): Ras-related protein Rap-1B [K07836]
- RAC2 (135181868): Ras-related C3 botulinum toxin substrate 2 [K07860]
- RAC3 (135179264): Ras-related C3 botulinum toxin substrate 3 [K07861]
- RAPGEF2 (135178148): Rap guanine nucleotide exchange factor 2 [K08018]
- NF1 (135187487): neurofibromin 1 [K08052]
- RASA2 (135186946): Ras GTPase-activating protein 2 [K08053]
- TGFA (135192501): transforming growth factor, alpha [K08774]
- AREG (135178634): amphiregulin [K09782]
- EREG (135178637): epiregulin [K09784]
- RASGRF2 (135193144): Ras-specific guanine nucleotide-releasing factor 2 [K12326]
- RASGRP3 (135183584): RAS guanyl-releasing protein 3 [K12362]
- TGFB2 (135186633): transforming growth factor beta-2 [K13376]
- TGFB3 (135178848): transforming growth factor beta-3 [K13377]
- IGF2 (135185945): insulin-like growth factor 2 [K13769]
- 135176854: cytosolic phospholipase A2 epsilon-like isoform X1 [K16342; EC 3.1.1.4]
- 135176867: cytosolic phospholipase A2 epsilon-like [K16342; EC 3.1.1.4]
- 135176873: cytosolic phospholipase A2 epsilon-like [K16342; EC 3.1.1.4]
- 135176885: cytosolic phospholipase A2 epsilon-like [K16342; EC 3.1.1.4]
- PLA2G4A (135177687): cytosolic phospholipase A2 [K16342; EC 3.1.1.4]
- PLA2G4F (135180700): cytosolic phospholipase A2 zeta [K16342; EC 3.1.1.4]
- PGF (135178685): placenta growth factor [K16859]
- NFATC3 (135184549): nuclear factor of activated T-cells, cytoplasmic 3 [K17333]
- PDGFB (135181820): platelet-derived growth factor subunit B [K17386]
- MAP3K21 (135183497): mitogen-activated protein kinase kinase kinase MLK4 [K17534; EC 2.7.11.25]
- DUSP3 (135191638): dual specificity protein phosphatase 3 [K17614; EC 3.1.3.16, 3.1.3.48]
- PTPN5 (135185963): tyrosine-protein phosphatase non-receptor type 5 [K18018; EC 3.1.3.48]
- PTPN7 (135191467): tyrosine-protein phosphatase non-receptor type 7 [K18019; EC 3.1.3.48]
- FGF1 (135185169): fibroblast growth factor 1 [K18496]
- FGF2 (135178751): fibroblast growth factor 2 [K18497]
- PRKCB (135180685): classical protein kinase C beta type [K19662; EC 2.7.11.13]
- DUSP10 (135186643): dual specificity protein phosphatase 10 [K20216; EC 3.1.3.16, 3.1.3.48]
- DUSP1 (135185245): dual specificity protein phosphatase 1 [K21278; EC 3.1.3.16, 3.1.3.48]
- DUSP6 (135181668): dual specificity protein phosphatase 6 [K21946; EC 3.1.3.16, 3.1.3.48]
- FGF23 (135175114): fibroblast growth factor 23 [K22428]
- FGF19 (135186296): fibroblast growth factor 19 [K22603]
- 135192223: neurturin [K25414]
- ARTN (135177577): artemin [K25415]
